Protein biosynthesis > ribosome biogenesis > small ribosomal subunit (SSU) > SSU proteome > component RPS27a
Zostera marina, MapMan bin assignment (PLAZA 5.0)

Identifier: 17.1.3.1.29
Parent bin: Protein biosynthesis > ribosome biogenesis > small ribosomal subunit (SSU) > SSU proteome

Genes assigned to this bin (2):
- Zosma01g38700
- Zosma04g26630
